Translation factors in Arcticibacterium luteifluviistationis SM1504T

Genome GCF_003258705.1 (Bacteroidota); 12 of 21 orthologous groups present.

- SUI1, Translation initiation factor 1 (eIF-1/SUI1) (COG0023): DJ013_RS12285 (WP_111372100.1, 112 aa)
- TufA, Translation elongation factor EF-Tu, a GTPase (COG0050): DJ013_RS14545 (WP_111372620.1, 395 aa)
- Pth, Peptidyl-tRNA hydrolase (COG0193; EC 3.1.1.29): DJ013_RS00270 (WP_111374102.1, 186 aa)
- PrfA, Protein chain release factor RF1 (COG0216): DJ013_RS16655 (WP_111373082.1, 357 aa)
- Efp, Translation elongation factor P (EF-P)/translation initiation factor 5A (eIF-5A) (COG0231): DJ013_RS13960 (WP_111372426.1, 189 aa)
- Tsf, Translation elongation factor EF-Ts (COG0264): DJ013_RS17190 (WP_111373180.1, 277 aa)
- InfC, Translation initiation factor IF-3 (COG0290): DJ013_RS10420 (WP_111371752.1, 185 aa)
- InfA, Translation initiation factor IF-1 (COG0361): DJ013_RS10735 (WP_111371812.1, 72 aa)
- FusA, Translation elongation factor EF-G, a GTPase (COG0480): DJ013_RS19465 (WP_111373598.1, 703 aa)
- InfB, Translation initiation factor IF-2, a GTPase (COG0532): DJ013_RS09265 (WP_111371535.1, 994 aa)
- PrfB, Protein chain release factor PrfB (COG1186): DJ013_RS18060 (WP_111373339.1, 358 aa)
- PrfC, Peptide chain release factor RF-3 (COG4108): DJ013_RS00225 (WP_111369803.1, 529 aa)
Not found in this genome: SUI2 (COG1093), GCD2 (COG1184), eRF1 (COG1503), GCD7 (COG1601), TIF6 (COG1976), EFB1 (COG2092), SelB (COG3276), TEF1 (COG5256), GCD11 (COG5257)
